CDP-diacylglycerol biosynthesis in Gordonia lacunae

Class: Phospholipid metabolism. Proteins placed by automatic annotation (unreviewed entries).

Sub-pathway: CDP-diacylglycerol from sn-glycerol 3-phosphate
Step 3 of 3: phosphatidate cytidylyltransferase (EC 2.7.7.41). Genes: CA982_19850 (A0A243Q6A3)
  a 1,2-diacyl-sn-glycero-3-phosphate + CTP + H(+) = a CDP-1,2-diacyl-sn-glycerol + diphosphate [RHEA:16229]
